# Bacterial secretion system - Streptococcus rubneri
KEGG pathway srun03070
Organism: Streptococcus rubneri (Prokaryotes > Bacteria > Bacilli > Streptococcus)
Projected from a reference pathway through KEGG orthologs, so not all of it need apply to this organism.
Only part of this genome's gene assignments is listed here.
Class: Environmental Information Processing > Membrane transport

Gram-negative bacteria secrete a wide range of proteins whose functions include biogenesis of organelles, such as pilli and flagella, nutrient acquisition, virulence, and efflux of drugs and other toxins. Six distinct secretion systems have been shown to mediate protein export through the inner and outer membranes of Gram-negative bacteria. These pathways are highly conserved throughout the Gram-negative bacterial species. In Gram-positive bacteria, secreted proteins are commonly translocated across the single membrane by the Sec pathway or the two-arginine (Tat) pathway.

Genes
- secA (LPB404_08625): preprotein translocase subunit SecA [K03070; EC 7.4.2.8]
- secE (LPB404_00275): preprotein translocase subunit SecE [K03073]
- secG (LPB404_07800): preprotein translocase subunit SecG [K03075]
- secY (LPB404_01665): preprotein translocase subunit SecY [K03076]
- ffh (LPB404_05665): signal recognition particle protein [K03106; EC 3.6.5.4]
- ftsY (LPB404_07630): signal recognition particle-docking protein FtsY [K03110]
- LPB404_05770: twin-arginine translocase TatA\/TatE family subunit [K03116]
- tatC (LPB404_05775): twin-arginine translocase subunit TatC [K03118]
- yajC (LPB404_02415): preprotein translocase subunit YajC [K03210]
- yidC (LPB404_08265): membrane protein insertase YidC [K03217]
- LPB404_09655: YidC\/Oxa1 family membrane protein insertase [K03217]
